Organism: Rattus norvegicus (translated from human by orthology)
Evidence: text mining, prediction, high-throughput screens or automatic expansion of pathway diagrams; not curated as such by hand

Text-mined or predicted regulation:
- Transcription factors without a cited paper, each regulates transcription of [this gene product]: A6HJD2, A6IXY6, Yy1 [ENCODE-proximal]; A6JMJ5 [ENCODE-proximal, HOCOMOCO, ReMap, DoRothEA confidence C]; Ets1, Fos, Tfap2c [PAZAR, DoRothEA confidence D]; Nr2c2 [ReMap, DoRothEA confidence D]

Target: Thap1
Identifier: Q5U208
Protein name: THAP domain-containing protein 1